PpGpp biosynthesis in Dietzia lutea

Class: Purine metabolism. Proteins placed by automatic annotation (unreviewed entries).

Sub-pathway: ppGpp from GTP
Step 1 of 2: GTP diphosphokinase (EC 2.7.6.5). Genes: A6035_08335 (A0A2S1RC52)
  GTP + ATP = guanosine 3'-diphosphate 5'-triphosphate + AMP [RHEA:22088]
